# Amino sugar and nucleotide sugar metabolism - Trematomus bernacchii (emerald rockcod)
KEGG pathway tben00520
Organism: Trematomus bernacchii (emerald rockcod) (Eukaryotes > Animals > Fishes > other Teleostei)
Projected from a reference pathway through KEGG orthologs, so not all of it need apply to this organism.
Class: Metabolism > Glycan biosynthesis and metabolism

UDP-GlcNAc biosynthesis, eukaryotes, Fru-6P => UDP-GlcNAc (module M00892, complete in this genome):
Step 1: D-Fructose 6-phosphate => D-Glucosamine 6-phosphate. L-Glutamine + D-Fructose 6-phosphate <=> L-Glutamate + D-Glucosamine 6-phosphate (R00768, EC 2.6.1.16). Catalysed by glutamine---fructose-6-phosphate transaminase (isomerizing): gfpt2 (117471168), 117496878.
Step 2: D-Glucosamine 6-phosphate => N-Acetyl-D-glucosamine 6-phosphate. Acetyl-CoA + D-Glucosamine 6-phosphate <=> CoA + N-Acetyl-D-glucosamine 6-phosphate (R02058, EC 2.3.1.4). Catalysed by glucosamine-phosphate N-acetyltransferase: gnpnat1 (117471348).
Step 3: N-Acetyl-D-glucosamine 6-phosphate <=> N-Acetyl-alpha-D-glucosamine 1-phosphate (R08193, EC 5.4.2.3). Catalysed by phosphoacetylglucosamine mutase: pgm3 (117493379).
Step 4: N-Acetyl-alpha-D-glucosamine 1-phosphate => UDP-N-acetyl-alpha-D-glucosamine. UTP + N-Acetyl-alpha-D-glucosamine 1-phosphate <=> Diphosphate + UDP-N-acetyl-alpha-D-glucosamine (R00416, EC 2.7.7.23). Catalysed by UDP-N-acetylglucosamine/UDP-N-acetylgalactosamine diphosphorylase: uap1l1 (117484657), uap1 (117495127).

UDP-Glc biosynthesis, Glc => UDP-Glc (module M00549, complete in this genome):
Step 1: alpha-D-Glucose => alpha-D-Glucose 6-phosphate. ATP + alpha-D-Glucose <=> ADP + alpha-D-Glucose 6-phosphate (R01786, EC 2.7.1.1, 2.7.1.2). Catalysed by hexokinase: 117471244, hk1 (117471245), 117481641, 117490391, hk2 (117496770); glucokinase: gck (117472657).
Step 2: alpha-D-Glucose 6-phosphate <=> D-Glucose 1-phosphate. D-Glucose 1-phosphate <=> alpha-D-Glucose 6-phosphate (R00959, EC 5.4.2.2). Catalysed by phosphoglucomutase: 117488838, pgm1 (117495944); phosphoglucomutase / phosphopentomutase: pgm2 (117474774).
Step 3: D-Glucose 1-phosphate <=> UDP-glucose. UTP + D-Glucose 1-phosphate <=> Diphosphate + UDP-glucose (R00289, EC 2.7.7.9). Catalysed by UTP--glucose-1-phosphate uridylyltransferase: 117481825, ugp2b (117487256).

GDP-Man biosynthesis, Man => GDP-Man (module M01015, complete in this genome):
Step 1: D-Mannose => D-Mannose 6-phosphate. ATP + D-Mannose <=> ADP + D-Mannose 6-phosphate (R01326, EC 2.7.1.1). Catalysed by hexokinase: 117471244, hk1, 117481641, 117490391, hk2.
Step 2: D-Mannose 6-phosphate <=> D-Mannose 1-phosphate (R01818, EC 5.4.2.8). Catalysed by phosphomannomutase: pmm2 (117474912), pmm1 (117492166).
Step 3: D-Mannose 1-phosphate <=> GDP-mannose. GTP + D-Mannose 1-phosphate <=> Diphosphate + GDP-mannose (R00885, EC 2.7.7.13). Catalysed by mannose-1-phosphate guanylyltransferase: gmppaa (117485828), gmppb (117497893).

UDP-Gal biosynthesis, Gal => UDP-Gal (module M00554, complete in this genome):
Step 1: alpha-D-Galactose => alpha-D-Galactose 1-phosphate. ATP + alpha-D-Galactose <=> ADP + alpha-D-Galactose 1-phosphate (R01092, EC 2.7.1.6). Catalysed by galactokinase: galk1 (117484701).
Step 2: alpha-D-Galactose 1-phosphate <=> UDP-alpha-D-galactose. UDP-glucose + alpha-D-Galactose 1-phosphate <=> D-Glucose 1-phosphate + UDP-alpha-D-galactose (R00955, EC 2.7.7.12). Catalysed by UDPglucose--hexose-1-phosphate uridylyltransferase: galt (117479013).

GDP-L-Fuc biosynthesis, L-Fuc => GDP-L-Fuc (module M01001, complete in this genome):
Step 1: L-Fucose => L-Fucose 1-phosphate. ATP + L-Fucose <=> ADP + L-Fucose 1-phosphate (R03161, EC 2.7.1.52). Catalysed by fucokinase: 117469702.
Step 2: L-Fucose 1-phosphate <=> GDP-L-fucose. GTP + L-Fucose 1-phosphate <=> Diphosphate + GDP-L-fucose (R01951, EC 2.7.7.30). Catalysed by fucose-1-phosphate guanylyltransferase: fpgt (117496218).

UDP-Xyl/L-Ara biosynthesis, UDP-Glc => UDP-Xyl => UDP-L-Ala (module M00997, partly present):
Step 1: UDP-glucose => UDP-glucuronate. UDP-glucose + H2O + 2 NAD+ <=> UDP-glucuronate + 2 NADH + 2 H+ (R00286, EC 1.1.1.22). Catalysed by UDPglucose 6-dehydrogenase: ugdh (117474498).
Step 2: UDP-glucuronate => UDP-D-xylose. UDP-glucuronate <=> UDP-D-xylose + CO2 (R01384, EC 4.1.1.35). Catalysed by UDP-glucuronate decarboxylase: uxs1 (117481172).
Step 3: UDP-D-xylose <=> UDP-L-arabinose. Reaction R01473. No gene is listed for this step.

Further reactions:
* N-Acetyl-alpha-D-galactosamine 1-phosphate <=> UDP-N-acetyl-D-galactosamine. UTP + N-Acetyl-alpha-D-galactosamine 1-phosphate <=> Diphosphate + UDP-N-acetyl-D-galactosamine (R10183, EC 2.7.7.83). Catalysed by UDP-N-acetylglucosamine/UDP-N-acetylgalactosamine diphosphorylase: uap1l1, uap1.
* N-Acetyl-D-glucosamine => N-Acetyl-D-glucosamine 6-phosphate. ATP + N-Acetyl-D-glucosamine <=> ADP + N-Acetyl-D-glucosamine 6-phosphate (R01201, EC 2.7.1.59). Catalysed by N-acetylglucosamine kinase: nagk (117487859).
* D-Fructose 6-phosphate <=> D-Mannose 6-phosphate. D-Mannose 6-phosphate <=> D-Fructose 6-phosphate (R00772, EC 5.3.1.8). Catalysed by mannose-6-phosphate isomerase: mpi (117497274).
* UDP-glucose <=> UDP-alpha-D-galactose (R00291, EC 5.1.3.2). Catalysed by UDP-glucose 4-epimerase: gale (117478884).
* D-Glucuronate => D-Glucuronate 1-phosphate. ATP + D-Glucuronate <=> ADP + D-Glucuronate 1-phosphate (R01476, EC 2.7.1.43). Catalysed by glucuronokinase: gkup (117468710), 117468988.
* D-Glucosamine 6-phosphate => D-Fructose 6-phosphate. D-Glucosamine 6-phosphate + H2O <=> D-Fructose 6-phosphate + Ammonia (R00765, EC 3.5.99.6). Catalysed by glucosamine-6-phosphate deaminase: gnpda1 (117475285), 117486742.
* UDP-N-acetyl-alpha-D-glucosamine => Chitin. UDP-N-acetyl-alpha-D-glucosamine + Chitin <=> UDP + Chitin (R02335, EC 2.4.1.16). Catalysed by chitin synthase: chs1 (117471411), 117477785, 117477885, 117477886.
* Chitin => N-Acetyl-D-glucosamine. Chitin + H2O <=> N-Acetyl-D-glucosamine + Chitin (R01206, EC 3.2.1.14). Catalysed by chitinase: 117479432, 117479434, 117479435, 117479436, 117479438, 117483414, 117483475, 117486583, chia.1 (117493181), 117493855, 117493864.
* N-Acetyl-D-glucosamine <=> N-Acetyl-D-mannosamine (R01207, EC 5.1.3.8). Catalysed by N-acylglucosamine 2-epimerase: renbp (117494683).
* N-Acetyl-D-mannosamine => N-Acetyl-D-mannosamine 6-phosphate. ATP + N-Acetyl-D-mannosamine <=> ADP + N-Acetyl-D-mannosamine 6-phosphate (R02705, EC 2.7.1.60). Catalysed by bifunctional UDP-N-acetylglucosamine 2-epimerase / N-acetylmannosamine kinase: gne (117474630).
* N-Acetyl-D-glucosamine 6-phosphate => D-Glucosamine 6-phosphate. N-Acetyl-D-glucosamine 6-phosphate + H2O <=> D-Glucosamine 6-phosphate + Acetate (R02059, EC 3.5.1.25). Catalysed by N-acetylglucosamine-6-phosphate deacetylase: amdhd2 (117493219).
* D-Glucosamine => D-Glucosamine 6-phosphate. ATP + D-Glucosamine <=> ADP + D-Glucosamine 6-phosphate (R01961, EC 2.7.1.1). Catalysed by hexokinase: 117471244, hk1, 117481641, 117490391, hk2.
* Chitin => Chitobiose. Chitin + H2O <=> Chitobiose + Chitin (R02334, EC 3.2.1.14). Catalysed by chitinase: 117479432, 117479434, 117479435, 117479436, 117479438, 117483414, 117483475, 117486583, chia.1, 117493855, 117493864.
* Chitobiose => N-Acetyl-D-glucosamine. Chitobiose + H2O <=> 2 N-Acetyl-D-glucosamine (R00022, EC 3.2.1.52). Catalysed by hexosaminidase: hexb (117476588), hexa (117491637).
* alpha-D-Glucose 6-phosphate <=> beta-D-Fructose 6-phosphate (R02740, EC 5.3.1.9). Catalysed by glucose-6-phosphate isomerase: 117469670, gpib (117496664).
* alpha-D-Glucose 6-phosphate <=> D-Fructose 6-phosphate (R13199, EC 5.3.1.9). Catalysed by glucose-6-phosphate isomerase: 117469670, gpib.
* D-Fructose => D-Fructose 6-phosphate. ATP + D-Fructose <=> ADP + D-Fructose 6-phosphate (R00760, EC 2.7.1.1). Catalysed by hexokinase: 117471244, hk1, 117481641, 117490391, hk2.
* N-Acetyl-D-galactosamine => N-Acetyl-alpha-D-galactosamine 1-phosphate. N-Acetyl-D-galactosamine + ATP <=> N-Acetyl-alpha-D-galactosamine 1-phosphate + ADP (R08967, EC 2.7.1.157). Catalysed by N-acetylgalactosamine kinase: galk2 (117491777).

Modules complete in this genome:
* UDP-Glc biosynthesis, Glc => UDP-Glc (M00549)
* UDP-Gal biosynthesis, Gal => UDP-Gal (M00554)
* UDP-GlcNAc biosynthesis, eukaryotes, Fru-6P => UDP-GlcNAc (M00892)
* UDP-GlcNAc biosynthesis, GlcNAc => UDP-GlcNAc (M01003)
* GDP-Man biosynthesis, Man => GDP-Man (M01015)
* GDP-L-Fuc biosynthesis, L-Fuc => GDP-L-Fuc (M01001)
* GDP-Man biosynthesis, Fru-6P => GDP-Man (M01000)
